Organism: Cucumis sativus L.
Source: MapMan bin assignment (PLAZA 5.0)

3-ketoacyl-CoA synthase (14):
CsaV3_6G022090, CsaV3_3G007660, CsaV3_3G016480, CsaV3_5G006600, CsaV3_3G012730, CsaV3_5G034300, CsaV3_3G016490, CsaV3_2G028690, CsaV3_4G036210, CsaV3_5G006620, CsaV3_1G031130, CsaV3_1G033910, CsaV3_3G043140, CsaV3_3G016500

Subgroup 2 (4):
CsaV3_6G042500, CsaV3_6G037400, CsaV3_6G037390, CsaV3_2G028410

MapMan bin: Lipid metabolism > fatty acid biosynthesis > endoplasmic reticulum-localized fatty acid elongase (FAE) system > fatty acid elongation complex > condensing enzyme activities
Identifier: 5.1.6.1.4
Parent bin: Lipid metabolism > fatty acid biosynthesis > endoplasmic reticulum-localized fatty acid elongase (FAE) system > fatty acid elongation complex
Child terms with annotated genes: Lipid metabolism > fatty acid biosynthesis > endoplasmic reticulum-localized fatty acid elongase (FAE) system > fatty acid elongation complex > condensing enzyme activities > 3-ketoacyl-CoA synthase (KCS) (14); Lipid metabolism > fatty acid biosynthesis > endoplasmic reticulum-localized fatty acid elongase (FAE) system > fatty acid elongation complex > condensing enzyme activities > condensing enzyme (ELO) (4)
